MapMan bin: Protein biosynthesis > ribosome biogenesis > large ribosomal subunit (LSU) > LSU proteome > component RPL10a
Species: Zoysia japonica ssp. nagirizaki
Database: MapMan bin assignment (PLAZA 5.0)
Identifier: 17.1.2.1.10
Parent bin: Protein biosynthesis > ribosome biogenesis > large ribosomal subunit (LSU) > LSU proteome

Genes assigned to this bin (2):
- Zjn_sc00061.1.g01460.1.am.mkhc
- Zjn_sc00078.1.g03150.1.sm.mkhc
